One subsystem of Gut microbiome atlas model msp_0680c, a genome-scale metabolic model of Muribaculaceae bacterium sp8 (metagenomic species pangenome msp_0680c): 12 reactions.
The model file names no subsystems; reactions are grouped by the subsystem or pathway that their identifiers have in BiGG, VMH, KEGG or MetaCyc, so a group may be only a fragment of its pathway.

- UDP-glucose <=> UDP-galactose in the cytosol. UDPglucose 4-epimerase (EC 5.1.3.2), no gene assigned.
- UDP-galactose <=> UDP-D-galacto-1,4-furanose in the cytosol. UDP-D-galactopyranose furanomutase (EC 5.4.99.9), no gene assigned.
- UDP-glucose + D-Galactose 1-phosphate <=> UDP-galactose + Glucose-1-phosphate in the cytosol. UDPglucose:alpha-D-galactose-1-phosphate uridylyltransferase (EC 2.7.7.12), no gene assigned.
- H2O + Sucrose => D-Glucose + D-Fructose in the cytosol. alpha-D-Glucoside glucohydrolase (EC 3.2.1.20, 3.2.1.26, 3.2.1.48), no gene assigned.
- ATP + Galactose => ADP + D-Galactose 1-phosphate in the cytosol. ATP:D-galactose 1-phosphotransferase (EC 2.7.1.6), no gene assigned.
- H2O + Melitose => D-Fructose + Melibiose in the cytosol. Raffinose fructohydrolase (EC 3.2.1.26), no gene assigned.
- ATP + D-Tagatose 6-phosphate => ADP + D-Tagatose 1,6-biphosphate in the cytosol. ATP:D-tagatose-6-phosphate 1-phosphotransferase (EC 2.7.1.11, 2.7.1.144, 2.7.1.145, 2.7.1.56), no gene assigned.
- ITP + D-Tagatose 6-phosphate <=> IDP + D-Tagatose 1,6-biphosphate in the cytosol. ITP:D-Tagatose 6-phosphate 1-phosphotransferase (EC 2.7.1.11), no gene assigned.
- CTP + D-Tagatose 6-phosphate => CDP + D-Tagatose 1,6-biphosphate in the cytosol. CTP:D-Tagatose 6-phosphate 1-phosphotransferase (EC 2.7.1.11), no gene assigned.
- UTP + D-Tagatose 6-phosphate => UDP + D-Tagatose 1,6-biphosphate in the cytosol. UTP:D-Tagatose 6-phosphate 1-phosphotransferase (EC 2.7.1.11), no gene assigned.
- ATP + 2-Dehydro-3-deoxy-D-galactonate => ADP + 2-Dehydro-3-deoxy-D-galactonate 6-phosphate in the cytosol. ATP:2-dehydro-3-deoxy-galactonokinase (EC 2.7.1.58), no gene assigned.
- H2O + Stachyose => D-Fructose + Manninotriose in the cytosol. Stachyose fructohydrolase (EC 3.2.1.26), no gene assigned.

Subsystem: Galactose metabolism